Clusters of the STRING functional association network
Organism: Oryctolagus cuniculus

Peptidase S1A, chymotrypsin family: G1TH91_RABIT, LOC100338042, G1U2Q8_RABIT, LOC103345235, LOC100359039
Small-subunit processome, and Positive regulation of rRNA processing: UTP15, NAT10, GLMN, WDR43, WDR36, EMG1, UTP4, PDCD11, WDR3, DNTTIP2, G1SVM8_RABIT, FBL, DCAF13, UTP3, UTP20, WDR46, WDR75, NGDN, HEATR1, FCF1, AATF, DDX52, NOP56, MCC, G1TAV8_RABIT, UTP14A, NOL10, UTP6, DKC1, UTP18, G1U3V5_RABIT, SNU13, G1U998_RABIT, MPHOSPH10, RRP7A, NOC4L, ENSOCUP00000028965, NOP58, UTP11, DHX37, RCL1, NOP14, RTCA, BMS1, ENSOCUP00000039125, DDX47, NOL6, KRR1, RRP9, IMP4
MET Receptor Activation, and Epithelial cell morphogenesis involved in placental branching: ST14, TMPRSS11E, SPINT1, SPINT2, HPN
Small-subunit processome, and Positive regulation of rRNA processing: UTP15, NAT10, GLMN, WDR43, WDR36, EMG1, UTP4, PDCD11, WDR3, DNTTIP2, G1SVM8_RABIT, DCAF13, UTP3, UTP20, WDR46, WDR75, NGDN, HEATR1, FCF1, AATF, DDX52, UTP14A, NOL10, UTP6, UTP18, G1U3V5_RABIT, G1U998_RABIT, MPHOSPH10, RRP7A, NOC4L, ENSOCUP00000028965, UTP11, DHX37, RCL1, NOP14, RTCA, BMS1, ENSOCUP00000039125, DDX47, NOL6, KRR1, RRP9, IMP4
Hemoglobin complex, and Peptidase S1A, HAT/DESC1: LOC100344499, LOC100344752, G1U8B5_RABIT, ENSOCUP00000028713, HBQ1, CD163, HBZ, ENSOCUP00000041892, HP, HBB2
Hemoglobin complex: ENSOCUP00000028713, HBQ1, HBZ, ENSOCUP00000041892, HBB2
Elafin-like superfamily, and Serine proteases, trypsin family, histidine active site: LOC100338357, G1TG34_RABIT, G1TWI0_RABIT, G1TWY1_RABIT, LOC100357796
Mixed, incl. Carboxypeptidase activation peptide, and Pyroptosis: PLA2G1B, F2RL1, CPB1, CPA6, CPA2, CPA1, RNASE1, SERPINI2, G1T0M4_RABIT, LOC100346285, CTRC, CEL, F2R, CELA2A, G1TX71_RABIT, GSDMC, LOC100341936, LOC100349163, SPINK1, PNLIP-2, CTRL, PRSS2, SYCN, GSDME, PNLIP, LOC100339353
Mixed, incl. Digestion of dietary lipid, and Carboxypeptidase activation peptide: PLA2G1B, CPB1, CPA2, CPA1, SERPINI2, G1T0M4_RABIT, CTRC, CEL, CELA2A, LOC100341936, LOC100349163, SPINK1, PNLIP-2, CTRL, PNLIP
Mixed, incl. Carboxypeptidase activation peptide, and Digestion of dietary lipid: CPB1, CPA2, CPA1, G1T0M4_RABIT, CEL, CELA2A, LOC100341936, LOC100349163, PNLIP-2, CTRL
Carboxypeptidase activation peptide, and Retinyl-palmitate esterase activity: CPB1, CPA1, CEL, LOC100349163, CTRL
Small-subunit processome, and Positive regulation of rRNA processing: UTP15, NAT10, WDR43, WDR36, EMG1, UTP4, PDCD11, WDR3, DNTTIP2, G1SVM8_RABIT, DCAF13, UTP20, WDR46, WDR75, NGDN, HEATR1, FCF1, AATF, UTP14A, NOL10, UTP6, UTP18, MPHOSPH10, RRP7A, NOC4L, ENSOCUP00000028965, UTP11, RCL1, NOP14, BMS1, ENSOCUP00000039125, NOL6, KRR1, RRP9, IMP4
Protease-activated receptor, and Alpha-defensins: F2RL1, LOC100346285, F2R, PRSS2, LOC100339353
Small-subunit processome, and Positive regulation of rRNA processing: UTP15, NAT10, WDR43, WDR36, EMG1, UTP4, PDCD11, WDR3, DNTTIP2, DCAF13, UTP20, WDR46, WDR75, NGDN, HEATR1, AATF, UTP14A, NOL10, UTP6, UTP18, MPHOSPH10, RRP7A, NOC4L, UTP11, RCL1, NOP14, BMS1, KRR1, RRP9, IMP4
Mixed, incl. Renin-angiotensin system, and Aminopeptidase activity: AGT, EDN2, EDNRA, MEP1A, F12, IAPP, LOC100346730, F11, NLN, DPP3, KLKB1, AGTR2, EDN1, MEP1B, BDKRB2, ENPEP, ART4, EDNRB, ACE2, G1TEH0_RABIT, G1TFB0_RABIT, REN, SRGN, LOC108176913, CMA1, ECE2, XPNPEP2, ACE, BDKRB1, NPEPPS, DPP8, NRDC, AGTR1, ENSOCUP00000028629, LOC108175735, IDE, XPNPEP1, KNG1, EEF1AKMT4, LVRN, ECE1, LOC103351595, PREP, MME, CPA3, PRCP, EDN3, NPEPL1
Mixed, incl. Renin-angiotensin system, and Aminopeptidase activity: AGT, EDN2, EDNRA, MEP1A, F12, LOC100346730, F11, DPP3, KLKB1, AGTR2, EDN1, MEP1B, BDKRB2, ENPEP, EDNRB, ACE2, G1TFB0_RABIT, REN, LOC108176913, ECE2, XPNPEP2, ACE, BDKRB1, NPEPPS, DPP8, AGTR1, XPNPEP1, KNG1, EEF1AKMT4, LVRN, ECE1, LOC103351595, PREP, MME, PRCP, EDN3, NPEPL1
Mixed, incl. Regulation of systemic arterial blood pressure by hormone, and Positive regulation of fibrinolysis: AGT, EDN2, EDNRA, F12, LOC100346730, F11, KLKB1, AGTR2, EDN1, BDKRB2, ENPEP, EDNRB, G1TFB0_RABIT, REN, LOC108176913, ECE2, ACE, BDKRB1, AGTR1, KNG1, EEF1AKMT4, ECE1, LOC103351595, EDN3
Regulation of systemic arterial blood pressure by hormone, and Endothelin: AGT, EDN2, EDNRA, AGTR2, EDN1, ENPEP, EDNRB, G1TFB0_RABIT, REN, ECE2, ACE, AGTR1, EEF1AKMT4, ECE1, LOC103351595, EDN3
Renin-angiotensin system, and Regulation of angiotensin metabolic process: AGT, AGTR2, G1TFB0_RABIT, REN, ACE, AGTR1, LOC103351595
Endothelin, and Renal albumin absorption: EDN2, EDNRA, EDN1, EDNRB, EDN3
Small-subunit processome, and Positive regulation of rRNA processing: UTP15, NAT10, WDR43, WDR36, EMG1, UTP4, PDCD11, WDR3, DCAF13, UTP20, WDR75, HEATR1, UTP14A, UTP6, UTP18, MPHOSPH10, RRP7A, NOC4L, UTP11, RCL1, NOP14, BMS1, KRR1, RRP9, IMP4
Positive regulation of fibrinolysis, and Bradykinin receptor family: F12, F11, KLKB1, BDKRB2, BDKRB1, KNG1
Mixed, incl. Aminopeptidase P, and Meprin A complex: MEP1A, MEP1B, ACE2, XPNPEP2, NPEPPS, XPNPEP1, LVRN, MME, PRCP, NPEPL1
Meprin A complex, and Collectrin domain: MEP1A, MEP1B, ACE2, MME, PRCP
Pwp2p-containing subcomplex of 90S preribosome, and Positive regulation of rRNA processing: UTP15, WDR43, WDR36, UTP4, WDR3, WDR75, HEATR1, UTP6, UTP18, RCL1, RRP9
Peptidase M16, middle/third domain, and Bone morphogenetic protein 1/tolloid-like protein: IAPP, NLN, G1TEH0_RABIT, NRDC, LOC108175735, IDE
Pwp2p-containing subcomplex of 90S preribosome, and t-UTP complex: UTP15, WDR36, UTP4, WDR75, UTP6
Mixed, incl. Pancreatic trypsin inhibitor Kunitz domain, and Acetylcholine receptor regulator activity: WFDC9, ADAM28, WFDC13, SPINT4, WFDC8, OVCH2, PATE1, LOC100008810
Blood coagulation, fibrin clot formation, and MEDAG/TEX26: F13B, CYTIP, MEDAG, LOC103349708, ENSOCUP00000048771
Mixed, incl. Peptidase family A1 domain, and Papain family cysteine protease: CASP16, DNASE1L3, LOC100328620, CTSE, G1SK95_RABIT, G1SMJ7_RABIT, CTSZ, LGMN, TPP1, GPR37, PEPA1_RABIT, ERAP1, Pepsinogen, KIAA1841, TMEM106B, MANF, CTSS, CLN5, TPP2, CTSC, TMPRSS4, LOC100347623, CLN6, LOC100356256, DNASE2, DNASE1L2, G1TKZ8_RABIT, LOC100354730, CSTB, G1TMP2_RABIT, TMPRSS2, PSAPL1, CTSD, DNASE1L1, MFSD8, G1U0D6_RABIT, G1U377_RABIT, LOC100345997, G1U4T7_RABIT, CLN8, GZF1, TMPRSS11D, CST8, CSTA, LOC100344030, LOC103348242, DNASE2B, GPR37L1, CST3, PSAP, CTSB, CTSH, BLMH, CLN3, ENSOCUP00000036805, CTSV, CTSF, GRN, ENSOCUP00000049392
Mixed, incl. Peptidase family A1 domain, and Papain family cysteine protease: LOC100328620, CTSE, G1SK95_RABIT, G1SMJ7_RABIT, CTSZ, LGMN, TPP1, GPR37, PEPA1_RABIT, Pepsinogen, TMEM106B, MANF, CTSS, CLN5, CTSC, TMPRSS4, LOC100347623, CLN6, LOC100356256, G1TKZ8_RABIT, LOC100354730, CSTB, G1TMP2_RABIT, TMPRSS2, PSAPL1, CTSD, MFSD8, G1U0D6_RABIT, G1U377_RABIT, LOC100345997, G1U4T7_RABIT, CLN8, GZF1, TMPRSS11D, CST8, CSTA, LOC100344030, LOC103348242, GPR37L1, CST3, PSAP, CTSB, CTSH, CLN3, ENSOCUP00000036805, CTSV, CTSF, GRN, ENSOCUP00000049392
Mixed, incl. Peptidase family A1 domain, and Papain family cysteine protease: LOC100328620, CTSE, G1SK95_RABIT, G1SMJ7_RABIT, CTSZ, LGMN, GPR37, PEPA1_RABIT, Pepsinogen, MANF, CTSS, CTSC, TMPRSS4, LOC100347623, LOC100356256, G1TKZ8_RABIT, LOC100354730, CSTB, G1TMP2_RABIT, TMPRSS2, PSAPL1, CTSD, G1U0D6_RABIT, G1U377_RABIT, LOC100345997, G1U4T7_RABIT, GZF1, TMPRSS11D, CST8, CSTA, LOC100344030, LOC103348242, GPR37L1, CST3, PSAP, CTSB, CTSH, ENSOCUP00000036805, CTSV, CTSF, ENSOCUP00000049392
Papain family cysteine protease, and A1 Propeptide: LOC100328620, CTSE, G1SMJ7_RABIT, CTSZ, LGMN, GPR37, PEPA1_RABIT, Pepsinogen, MANF, CTSS, CTSC, TMPRSS4, LOC100347623, LOC100356256, G1TKZ8_RABIT, LOC100354730, CSTB, TMPRSS2, PSAPL1, CTSD, LOC100345997, TMPRSS11D, CSTA, LOC100344030, GPR37L1, CST3, PSAP, CTSB, CTSH, CTSV, CTSF
Papain family cysteine protease, and A1 Propeptide: LOC100328620, CTSE, CTSZ, LGMN, PEPA1_RABIT, CTSS, CTSC, TMPRSS4, LOC100347623, LOC100356256, G1TKZ8_RABIT, LOC100354730, CSTB, TMPRSS2, CTSD, TMPRSS11D, CSTA, LOC100344030, CST3, CTSB, CTSH, CTSV, CTSF
Papain family cysteine protease, and Positive regulation of viral entry into host cell: CTSE, CTSZ, LGMN, CTSS, CTSC, TMPRSS4, LOC100347623, LOC100356256, TMPRSS2, CTSD, TMPRSS11D, CSTA, LOC100344030, CST3, CTSB, CTSH, CTSV, CTSF
Papain family cysteine protease, and Proteinase inhibitor I25A, stefin: CTSE, CTSZ, LGMN, CTSS, CTSC, CTSD, CSTA, CST3, CTSB, CTSH, CTSV, CTSF
Papain family cysteine protease: CTSZ, CTSD, CTSB, CTSH, CTSF
Trafficking and processing of endosomal TLR, and Proteinase inhibitor I25A, stefin: LGMN, CTSS, CSTA, CST3, CTSV
Cathepsin propeptide inhibitor domain (I29), and Positive regulation of viral entry into host cell: TMPRSS4, LOC100347623, LOC100356256, TMPRSS2, TMPRSS11D, LOC100344030
Saposin, and Prosaposin receptor activity: GPR37, MANF, PSAPL1, GPR37L1, PSAP
